GMP biosynthesis in Marinilabilia rubra

Class: Purine metabolism. Proteins placed by automatic annotation (unreviewed entries).

Sub-pathway: GMP from XMP (L-Gln route)
Step 1 of 1: GMP synthase (glutamine-hydrolyzing) (EC 6.3.5.2). Genes: guaA (DDZ16_14615, A0A2U2B6I9)
  XMP + L-glutamine + ATP + H2O = GMP + L-glutamate + AMP + diphosphate + 2 H(+) [RHEA:11680]
